Pathway: Pyruvate metabolism - Allorhizobium ampelinum
KEGG pathway avi00620
Organism: Allorhizobium ampelinum (Prokaryotes > Bacteria > Alphaproteobacteria > Allorhizobium)
Projected from a reference pathway through KEGG orthologs, so not all of it need apply to this organism.
Class: Metabolism > Carbohydrate metabolism

## Pyruvate oxidation, pyruvate => acetyl-CoA (module M00307, complete in this genome)
1. Pyruvate + Thiamin diphosphate => 2-(alpha-Hydroxyethyl)thiamine diphosphate. Pyruvate + Thiamin diphosphate <=> 2-(alpha-Hydroxyethyl)thiamine diphosphate + CO2 (R00014, EC 1.2.4.1). Catalysed by pyruvate dehydrogenase E1 component subunit alpha: pdhA (Avi_2112); pyruvate dehydrogenase E1 component subunit beta: pdhB (Avi_2114).
2. 2-(alpha-Hydroxyethyl)thiamine diphosphate + Enzyme N6-(lipoyl)lysine <=> [Dihydrolipoyllysine-residue acetyltransferase] S-acetyldihydrolipoyllysine + Thiamin diphosphate (R03270, EC 1.2.4.1). Catalysed by pyruvate dehydrogenase E1 component subunit alpha: pdhA; pyruvate dehydrogenase E1 component subunit beta: pdhB.
3. [Dihydrolipoyllysine-residue acetyltransferase] S-acetyldihydrolipoyllysine <=> Acetyl-CoA + Enzyme N6-(dihydrolipoyl)lysine. Acetyl-CoA + Enzyme N6-(dihydrolipoyl)lysine <=> CoA + [Dihydrolipoyllysine-residue acetyltransferase] S-acetyldihydrolipoyllysine (R02569, EC 2.3.1.12). Catalysed by pyruvate dehydrogenase E2 component (dihydrolipoyllysine-residue acetyltransferase): Avi_2115.
  Alternative to steps 1-3: Pyruvate => Acetyl-CoA. Pyruvate + CoA + NAD+ <=> Acetyl-CoA + CO2 + NADH + H+ (R00209, EC 1.2.1.104). Catalysed by pyruvate dehydrogenase E1 component subunit alpha: pdhA; pyruvate dehydrogenase E1 component subunit beta: pdhB; dihydrolipoyl dehydrogenase: lpdA (Avi_2120), lpdA (Avi_4116); pyruvate dehydrogenase E2 component (dihydrolipoyllysine-residue acetyltransferase): Avi_2115.
4. Enzyme N6-(dihydrolipoyl)lysine <=> Enzyme N6-(lipoyl)lysine. Enzyme N6-(dihydrolipoyl)lysine + NAD+ <=> Enzyme N6-(lipoyl)lysine + NADH + H+ (R07618, EC 1.8.1.4). Catalysed by dihydrolipoyl dehydrogenase: lpdA.

## CAM (Crassulacean acid metabolism), light (module M00169, complete in this genome)
1. (S)-Malate <=> Pyruvate + CO2. (S)-Malate + NADP+ <=> Pyruvate + CO2 + NADPH + H+ (R00216, EC 1.1.1.40). Catalysed by malate dehydrogenase (oxaloacetate-decarboxylating)(NADP+): maeB (Avi_1891).
2. Pyruvate <=> Phosphoenolpyruvate. ATP + Pyruvate + Orthophosphate <=> AMP + Phosphoenolpyruvate + Diphosphate (R00206, EC 2.7.9.1). Catalysed by pyruvate, orthophosphate dikinase: ppdK (Avi_1102).

## Further reactions
  Oxaloacetate <=> (S)-Malate. (S)-Malate + NAD+ <=> Oxaloacetate + NADH + H+ (R00342, EC 1.1.1.37). Catalysed by malate dehydrogenase: mdh (Avi_4129).
  Phosphoenolpyruvate => Pyruvate. ATP + Pyruvate <=> ADP + Phosphoenolpyruvate (R00200, EC 2.7.1.40). Catalysed by pyruvate kinase: pykA (Avi_3690), Avi_5923, pykA (Avi_9118), pykA (Avi_1206).
  Acetate <=> Acetyl adenylate. ATP + Acetate <=> Diphosphate + Acetyl adenylate (R00316, EC 6.2.1.1). Catalysed by acetyl-CoA synthetase: Avi_3985, acs (Avi_4377).
  Acetyl adenylate <=> Acetyl-CoA. Acetyl adenylate + CoA <=> AMP + Acetyl-CoA (R00236, EC 6.2.1.1). Catalysed by acetyl-CoA synthetase: Avi_3985, acs.
  Acetyl-CoA => Acetoacetyl-CoA. 2 Acetyl-CoA <=> CoA + Acetoacetyl-CoA (R00238, EC 2.3.1.9). Catalysed by acetyl-CoA C-acetyltransferase: Avi_0598, phbA (Avi_4344), Avi_7411.
  Acetyl-CoA => (S)-Malate. (S)-Malate + CoA <=> Acetyl-CoA + H2O + Glyoxylate (R00472, EC 2.3.3.9). Catalysed by malate synthase: glcB (Avi_0057).
  Pyruvate => Oxaloacetate. ATP + Pyruvate + HCO3- <=> ADP + Orthophosphate + Oxaloacetate (R00344, EC 6.4.1.1). Catalysed by pyruvate carboxylase: pycA (Avi_4375).
  Acetate <=> Acetyl-CoA. Succinyl-CoA + Acetate <=> Acetyl-CoA + Succinate (R10343, EC 2.8.3.18). Catalysed by succinyl-CoA:acetate CoA-transferase: Avi_0516.
  Acetyl-CoA => Malonyl-CoA. ATP + Acetyl-CoA + HCO3- <=> ADP + Orthophosphate + Malonyl-CoA (R00742, EC 6.4.1.2). Catalysed by acetyl-CoA carboxylase, biotin carboxylase subunit: accC (Avi_1787), accC (Avi_5868), accC (Avi_7655); acetyl-CoA carboxylase carboxyl transferase subunit alpha: accA (Avi_4057); acetyl-CoA carboxylase carboxyl transferase subunit beta: Avi_0022; acetyl-CoA carboxylase biotin carboxyl carrier protein: accB (Avi_7654), accB (Avi_1788), Avi_5866; acetyl-CoA/propionyl-CoA/long-chain acyl-CoA carboxylase, biotin carboxylase, biotin carboxyl carrier protein: Avi_5845.
  Acetyl-CoA => alpha-Isopropylmalate. alpha-Isopropylmalate + CoA <=> Acetyl-CoA + 3-Methyl-2-oxobutanoic acid + H2O (R01213, EC 2.3.3.13). Catalysed by 2-isopropylmalate synthase: Avi_1477, leuA (Avi_3249), Avi_9608.
  (R)-Lactate => Pyruvate. (R)-Lactate + 2 Ferricytochrome c <=> Pyruvate + 2 Ferrocytochrome c + 2 H+ (R00197, EC 1.1.2.4). Catalysed by D-lactate dehydrogenase (cytochrome): Avi_2829.
  Oxaloacetate <=> Phosphoenolpyruvate. ATP + Oxaloacetate <=> ADP + Phosphoenolpyruvate + CO2 (R00341, EC 4.1.1.49). Catalysed by phosphoenolpyruvate carboxykinase (ATP): pckA (Avi_0042).
  Phosphoenolpyruvate => Pyruvate. Nucleoside triphosphate + Pyruvate <=> NDP + Phosphoenolpyruvate (R02320, EC 2.7.1.40). Catalysed by pyruvate kinase: pykA, Avi_5923.
  (S)-Malate <=> Fumarate. (S)-Malate <=> Fumarate + H2O (R01082, EC 4.2.1.2). Catalysed by fumarate hydratase, class I: Avi_2076; fumarate hydratase, class II: fumC (Avi_2077).
  (S)-Malate <=> Oxaloacetate. (S)-Malate + FAD <=> Oxaloacetate + FADH2 (R01257, EC 1.1.5.4). Catalysed by malate dehydrogenase (quinone): mqo (Avi_0851).
  (S)-Lactate => Pyruvate. (S)-Lactate + 2 Ferricytochrome c <=> Pyruvate + 2 Ferrocytochrome c + 2 H+ (R00196, EC 1.1.2.3). Catalysed by L-lactate dehydrogenase (cytochrome): lldA (Avi_5754), Avi_7084, lldA (Avi_5439).
  (S)-Lactate <=> Pyruvate. (S)-Lactate + NAD+ <=> Pyruvate + NADH + H+ (R00703, EC 1.1.1.27). Catalysed by L-lactate dehydrogenase: mdh (Avi_4103).
  Ethanol <=> Acetaldehyde. Ethanol + NADP+ <=> Acetaldehyde + NADPH + H+ (R00746, EC 1.1.1.2). Catalysed by alcohol dehydrogenase (NADP+): adh (Avi_3348).
  Acetaldehyde <=> Acetate. Acetaldehyde + NAD+ + H2O <=> Acetate + NADH + H+ (R00710, EC 1.2.1.3). Catalysed by aldehyde dehydrogenase (NAD+): Avi_8188, Avi_3559, vdh (Avi_5334), Avi_5673, vdh (Avi_5953).
  Acetaldehyde <=> Acetate. Acetaldehyde + NADP+ + H2O <=> Acetate + NADPH + H+ (R00711, EC 1.2.1.-). Catalysed by aldehyde dehydrogenase: aldA (Avi_3181).
  Ethanol <=> Acetaldehyde. Ethanol + NAD+ <=> Acetaldehyde + NADH + H+ (R00754, EC 1.1.1.1). Catalysed by alcohol dehydrogenase: Avi_2036; S-(hydroxymethyl)glutathione dehydrogenase / alcohol dehydrogenase: adhC (Avi_2506); alcohol dehydrogenase, propanol-preferring: adhP (Avi_5768), adhP (Avi_8187), adhP (Avi_9223).
  (R)-S-Lactoylglutathione => (R)-Lactate. (R)-S-Lactoylglutathione + H2O <=> Glutathione + (R)-Lactate (R01736, EC 3.1.2.6). Catalysed by hydroxyacylglutathione hydrolase: gloB (Avi_4036), Avi_3159.
  (R)-Lactaldehyde <=> Methylglyoxal. (R)-Lactaldehyde + NAD+ <=> Methylglyoxal + NADH + H+ (R02527, EC 1.1.1.79). Catalysed by glyoxylate/hydroxypyruvate reductase: Avi_5861, Avi_0248.
  (R)-S-Lactoylglutathione <=> Methylglyoxal. (R)-S-Lactoylglutathione <=> Glutathione + Methylglyoxal (R02530, EC 4.4.1.5). Catalysed by lactoylglutathione lyase: gloA (Avi_2283).

## Modules complete in this genome
  Pyruvate oxidation, pyruvate => acetyl-CoA (M00307)
  CAM (Crassulacean acid metabolism), light (M00169)
